Organism: Gluconobacter kanchanaburiensis NBRC 103587. Proteins placed by automatic annotation (unreviewed entries).

Sub-pathway: UDP-N-acetyl-alpha-D-glucosamine from N-acetyl-alpha-D-glucosamine 1-phosphate
Step 1 of 1: UDP-N-acetylglucosamine diphosphorylase (EC 2.7.7.23); glucosamine-1-phosphate N-acetyltransferase (EC 2.3.1.157). Genes: glmU (GKA01_11540, A0A511BDT3)
  N-acetyl-alpha-D-glucosamine 1-phosphate + UTP + H(+) = UDP-N-acetyl-alpha-D-glucosamine + diphosphate [RHEA:13509]
  alpha-D-glucosamine 1-phosphate + acetyl-CoA = N-acetyl-alpha-D-glucosamine 1-phosphate + CoA + H(+) [RHEA:13725]

Pathway: UDP-N-acetyl-alpha-D-glucosamine biosynthesis (nucleotide-sugar biosynthesis) in Gluconobacter kanchanaburiensis NBRC 103587.
